Organism: Staphylococcus intermedius NCTC 11048. Proteins placed by automatic annotation (unreviewed entries).

Member: glycine hydroxymethyltransferase (EC 2.1.2.1). Genes: glyA (NCTC11048_01134, A0A380G721)
  (6R)-5,10-methylene-5,6,7,8-tetrahydrofolate + glycine + H2O = (6S)-5,6,7,8-tetrahydrofolate + L-serine [RHEA:15481]
Member: formate--tetrahydrofolate ligase (EC 6.3.4.3). Genes: fhs (NCTC11048_01508, A0A380G7P3)
  (6S)-5,6,7,8-tetrahydrofolate + formate + ATP = (6R)-10-formyltetrahydrofolate + ADP + phosphate [RHEA:20221]
Member: methylenetetrahydrofolate dehydrogenase (NADP(+)) (EC 1.5.1.5); methenyltetrahydrofolate cyclohydrolase (EC 3.5.4.9). Genes: folD (NCTC11048_02266, A0A380G7S5)
  (6R)-5,10-methylene-5,6,7,8-tetrahydrofolate + NADP(+) = (6R)-5,10-methenyltetrahydrofolate + NADPH [RHEA:22812]
  (6R)-5,10-methenyltetrahydrofolate + H2O = (6R)-10-formyltetrahydrofolate + H(+) [RHEA:23700]
Other members. Genes: metH (NCTC11048_00367, A0A380G4F2)

Pathway: tetrahydrofolate interconversion (one-carbon metabolism) in Staphylococcus intermedius NCTC 11048.
